Protoporphyrin-IX biosynthesis in Trinickia symbiotica

Class: Porphyrin-containing compound metabolism. Proteins placed by automatic annotation (unreviewed entries).

Sub-pathway: 5-aminolevulinate from L-glutamyl-tRNA(Glu)
Step 1 of 2: glutamyl-tRNA reductase (EC 1.2.1.70). Genes: hemA (C0Z20_22245, A0A2N7WZU6)
  (S)-4-amino-5-oxopentanoate + tRNA(Glu) + NADP(+) = L-glutamyl-tRNA(Glu) + NADPH + H(+) [RHEA:12344]
Step 2 of 2: glutamate-1-semialdehyde 2,1-aminomutase (EC 5.4.3.8). Genes: hemL (C0Z20_09910, A0A2N7X5J2)
  (S)-4-amino-5-oxopentanoate = 5-aminolevulinate [RHEA:14265]

Sub-pathway: coproporphyrinogen-III from 5-aminolevulinate
Step 1 of 4: porphobilinogen synthase (EC 4.2.1.24). Genes: C0Z20_21685 (A0A2N7WZ37)
  2 5-aminolevulinate = porphobilinogen + 2 H2O + H(+) [RHEA:24064]
Step 2 of 4: hydroxymethylbilane synthase (EC 2.5.1.61). Genes: hemC (C0Z20_14785, A0A2N7X390)
  4 porphobilinogen + H2O = hydroxymethylbilane + 4 NH4(+) [RHEA:13185]
Step 4 of 4: uroporphyrinogen decarboxylase (EC 4.1.1.37). Genes: hemE (C0Z20_06285, A0A2N7X7I5)
  uroporphyrinogen III + 4 H(+) = coproporphyrinogen III + 4 CO2 [RHEA:19865]

Sub-pathway: protoporphyrinogen-IX from coproporphyrinogen-III (AdoMet route)
Step 1 of 1: coproporphyrinogen dehydrogenase (EC 1.3.98.3). Genes: hemN (C0Z20_28280, A0A2N7WPC2)
  coproporphyrinogen III + 2 S-adenosyl-L-methionine = protoporphyrinogen IX + 2 5'-deoxyadenosine + 2 L-methionine + 2 CO2 [RHEA:15425]

Sub-pathway: protoporphyrinogen-IX from coproporphyrinogen-III (O2 route)
Step 1 of 1: coproporphyrinogen oxidase (EC 1.3.3.3). Genes: hemF (C0Z20_14155, A0A2N7X346)
  coproporphyrinogen III + O2 + 2 H(+) = protoporphyrinogen IX + 2 CO2 + 2 H2O [RHEA:18257]

Sub-pathway: protoporphyrin-IX from protoporphyrinogen-IX
Step 1 of 1. Genes: C0Z20_22910 (A0A2N7WYZ2)
  protoporphyrinogen IX + 3 A = protoporphyrin IX + 3 AH2 [RHEA:62000]
